Pathway: O-Antigen repeat unit biosynthesis - Paenibacillus donghaensis
KEGG pathway pdh00542
Organism: Paenibacillus donghaensis (Prokaryotes > Bacteria > Bacilli > Paenibacillus)
Projected from a reference pathway through KEGG orthologs, so not all of it need apply to this organism.
Class: Metabolism > Glycan biosynthesis and metabolism

O-antigen is a repetitive glycan polymer synthesized as the most variable part in the lipopolysaccharide (LPS) biosynthesis (map00541). Structural diversity of O-antigen repeat units results from genetic diversity as summarized here for completely sequenced Escherichia coli genomes, many of which are for pathogenic strains.

## Genes
B9T62_29435: undecaprenyl-phosphate alpha-N-acetylglucosaminyl 1-phosphate transferase [K02851; EC 2.7.8.33, 2.7.8.35]
